3,4-dihydroxybenzoate biosynthesis in Ephemeroptericola cinctiostellae

Class: Aromatic compound metabolism. Proteins placed by automatic annotation (unreviewed entries).

Sub-pathway: 3,4-dihydroxybenzoate from 3-dehydroquinate
Step 2 of 2: 3-dehydroshikimate dehydratase (EC 4.2.1.118). Genes: hpd (DTO96_100901, A0A345D9Y8)
  3-dehydroshikimate = 3,4-dihydroxybenzoate + H2O [RHEA:24848]
